CRISPR-Cas system in Methanocella arvoryzae MRE50

Genome GCF_000063445.1 (Euryarchaeota); 8 of 46 orthologous groups present.

- Cas3, CRISPR-Cas type I system-associated endonuclease/helicase Cas3 (COG1203): RCI_RS08770 (WP_012036072.1, 889 aa)
- Cas4, CRISPR/Cas system-associated exonuclease Cas4, RecB family (COG1468): RCI_RS03720 (WP_052309898.1, 227 aa)
- Cas1, CRISPR-Cas system-associated integrase Cas1 (COG1518): RCI_RS08740 (WP_012036066.1, 313 aa), RCI_RS13250 (WP_012036961.1, 406 aa)
- Cas5, CRISPR/Cas system-associated protein Cas5, RAMP superfamily (COG1688): RCI_RS08750 (WP_012036068.1, 227 aa)
- Csa3, CRISPR-associated protein Csa3, CARF domain (COG3415): RCI_RS15445 (WP_012037377.1, 175 aa)
- Cas6e, CRISPR-Cas system endoribonuclease Cas6e, RAMP superfamily (COG5934): RCI_RS08755 (WP_012036069.1, 391 aa)
- Cas8e, CRISPR-Cas system type I-E effector complex large subunit Cas8e (COG5942): RCI_RS08765 (WP_158308896.1, 528 aa)
- Cse2gr11, CRISPR-Cas system type I-E effector complex small subunit Cse2 (COG5949): RCI_RS15785 (WP_012036070.1, 196 aa)
Not found in this genome: Csm5 (COG1332), Cmr4 (COG1336), Csm3 (COG1337), Cas2 (COG1343), Cas10 (COG1353), Cmr1 (COG1367), Csm2 (COG1421), Csx1 (COG1517), Csm4 (COG1567), Cas6 (COG1583), Cmr6 (COG1604), Cmr3 (COG1769), Cas7 (COG1857), Cas3 (COG2254), Cmr5 (COG3337), Cas9 (COG3513), Cas7 (COG3649), Csm6 (COG4006), Cas4 (COG4343), Cas6a (COG5551), Cas10d (COG5930), Cas12a (COG5931), Cas3f (COG5932), Cas5f (COG5933), Cas6f (COG5935), Cas7f (COG5936), Cas8a4 (COG5937), Cas8b1 (COG5938), Cas8b2 (COG5939), Cas8b3 (COG5940), Cas8c (COG5941), Cas8f (COG5943), Cas8g1 (COG5944), Csb1gr7 (COG5945), Csb5gr5 (COG5946), Csc1gr5 (COG5947), Csc2gr7 (COG5948), Csx10gr5 (COG5950)
